Pathway: Alanine, aspartate and glutamate metabolism - Megamonas funiformis
KEGG pathway mfun00250
Organism: Megamonas funiformis (Prokaryotes > Bacteria > other Bacillota > Megamonas)
Projected from a reference pathway through KEGG orthologs, so not all of it need apply to this organism.
Class: Metabolism > Amino acid metabolism

Reactions
  L-Glutamate <=> Ammonia + 2-Oxoglutarate. L-Glutamate + NADP+ + H2O <=> 2-Oxoglutarate + Ammonia + NADPH + H+ (R00248, EC 1.4.1.13, 1.4.1.4). Catalysed by glutamate dehydrogenase (NADP+): gdhA (GXM21_08845); glutamate synthase (NADPH) large chain: GXM21_00590; glutamate synthase (NADPH) small chain: GXM21_12100.
  L-Glutamine + 2-Oxoglutarate => L-Glutamate. 2 L-Glutamate + NADP+ <=> L-Glutamine + 2-Oxoglutarate + NADPH + H+ (R00114, EC 1.4.1.13). Catalysed by glutamate synthase (NADPH) large chain: GXM21_00590; glutamate synthase (NADPH) small chain: GXM21_12100.
  L-Glutamate => L-Glutamine. ATP + L-Glutamate + Ammonia <=> ADP + Orthophosphate + L-Glutamine (R00253, EC 6.3.1.2). Catalysed by glutamine synthetase: GXM21_05270.
  L-Glutamine => Ammonia + L-Glutamate. L-Glutamine + H2O <=> L-Glutamate + Ammonia (R00256, EC 6.3.5.5). Catalysed by carbamoyl-phosphate synthase large subunit: carB (GXM21_09725); carbamoyl-phosphate synthase small subunit: carA (GXM21_09730).
  L-Glutamine => Carbamoyl phosphate. 2 ATP + L-Glutamine + HCO3- + H2O <=> 2 ADP + Orthophosphate + L-Glutamate + Carbamoyl phosphate (R00575, EC 6.3.5.5). Catalysed by carbamoyl-phosphate synthase large subunit: carB; carbamoyl-phosphate synthase small subunit: carA.
  2-Oxoglutaramate => 2-Oxoglutarate. 2-Oxoglutaramate + H2O <=> 2-Oxoglutarate + Ammonia (R00269, EC 3.5.1.3). Catalysed by omega-amidase: GXM21_05170.
  L-Glutamine => D-Glucosamine 6-phosphate. L-Glutamine + D-Fructose 6-phosphate <=> L-Glutamate + D-Glucosamine 6-phosphate (R00768, EC 2.6.1.16). Catalysed by glutamine---fructose-6-phosphate transaminase (isomerizing): glmS (GXM21_03470).
  L-Glutamine => 5-Phosphoribosylamine. 5-Phosphoribosylamine + Diphosphate + L-Glutamate <=> L-Glutamine + 5-Phospho-alpha-D-ribose 1-diphosphate + H2O (R01072, EC 2.4.2.14). Catalysed by amidophosphoribosyltransferase: GXM21_06650.
  Pyruvate => L-Alanine. L-Alanine + NAD+ + H2O <=> Pyruvate + Ammonia + NADH + H+ (R00396, EC 1.4.1.1). Catalysed by alanine dehydrogenase: ald (GXM21_00525).
  2-Oxosuccinamate => Oxaloacetate. 2-Oxosuccinamate + H2O <=> Oxaloacetate + Ammonia (R00348, EC 3.5.1.3). Catalysed by omega-amidase: GXM21_05170.
  L-Aspartate <=> Oxaloacetate. L-Aspartate + 2-Oxoglutarate <=> Oxaloacetate + L-Glutamate (R00355, EC 2.6.1.1). Catalysed by aspartate aminotransferase: GXM21_09470.
  L-Aspartate => Oxaloacetate. L-Aspartate + H2O + Oxygen <=> Oxaloacetate + Ammonia + Hydrogen peroxide (R00357, EC 1.4.3.16). Catalysed by L-aspartate oxidase: GXM21_12220.
  L-Asparagine => L-Aspartate. L-Asparagine + H2O <=> L-Aspartate + Ammonia (R00485, EC 3.5.1.1). Catalysed by L-asparaginase: GXM21_12060.
  L-Aspartate => Fumarate. L-Aspartate <=> Fumarate + Ammonia (R00490, EC 4.3.1.1). Catalysed by aspartate ammonia-lyase: GXM21_10855.
  L-Aspartate => N6-(1,2-Dicarboxyethyl)-AMP. GTP + IMP + L-Aspartate <=> GDP + Orthophosphate + N6-(1,2-Dicarboxyethyl)-AMP (R01135, EC 6.3.4.4). Catalysed by adenylosuccinate synthase: GXM21_00280.
  N6-(1,2-Dicarboxyethyl)-AMP => Fumarate. N6-(1,2-Dicarboxyethyl)-AMP <=> Fumarate + AMP (R01083, EC 4.3.2.2). Catalysed by adenylosuccinate lyase: GXM21_00285.
  L-Aspartate => N-Carbamoyl-L-aspartate. Carbamoyl phosphate + L-Aspartate <=> Orthophosphate + N-Carbamoyl-L-aspartate (R01397, EC 2.1.3.2). Catalysed by aspartate carbamoyltransferase catalytic subunit: GXM21_09740.
  L-Aspartate => N-(L-Arginino)succinate. ATP + L-Citrulline + L-Aspartate <=> AMP + Diphosphate + N-(L-Arginino)succinate (R01954, EC 6.3.4.5). Catalysed by argininosuccinate synthase: GXM21_01840.
  N-(L-Arginino)succinate => Fumarate. N-(L-Arginino)succinate <=> Fumarate + L-Arginine (R01086, EC 4.3.2.1). Catalysed by argininosuccinate lyase: argH (GXM21_01835).
